Pathway: Glycolysis / Gluconeogenesis - Nitrosopumilus sp. K4
KEGG pathway nip00010
Organism: Nitrosopumilus sp. K4 (Prokaryotes > Archaea > Nitrososphaerota > Nitrosopumilus)
Genes are placed on KEGG's reference pathway by orthology. The organism may not use every step.
Class: Metabolism > Carbohydrate metabolism

## Gluconeogenesis, oxaloacetate => fructose-6P (module M00003, complete in this genome)
(1) Oxaloacetate => Phosphoenolpyruvate. ATP + Oxaloacetate <=> ADP + Phosphoenolpyruvate + CO2 (R00341, EC 4.1.1.49). Catalysed by phosphoenolpyruvate carboxykinase (ATP): pckA (NsoK4_06590).
(2) Phosphoenolpyruvate <=> 2-Phospho-D-glycerate. 2-Phospho-D-glycerate <=> Phosphoenolpyruvate + H2O (R00658, EC 4.2.1.11). Catalysed by enolase 1/2/3: NsoK4_07185.
(3) 2-Phospho-D-glycerate <=> 3-Phospho-D-glycerate (R01518, EC 5.4.2.11, 5.4.2.12). Catalysed by 2,3-bisphosphoglycerate-dependent phosphoglycerate mutase: NsoK4_08035; 2,3-bisphosphoglycerate-independent phosphoglycerate mutase: apgM (NsoK4_05665).
(4) 3-Phospho-D-glycerate <=> 3-Phospho-D-glyceroyl phosphate. ATP + 3-Phospho-D-glycerate <=> ADP + 3-Phospho-D-glyceroyl phosphate (R01512, EC 2.7.2.3). Catalysed by phosphoglycerate kinase: pgk (NsoK4_05905).
(5) 3-Phospho-D-glyceroyl phosphate <=> D-Glyceraldehyde 3-phosphate. D-Glyceraldehyde 3-phosphate + Orthophosphate + NAD+ <=> 3-Phospho-D-glyceroyl phosphate + NADH + H+ (R01061, EC 1.2.1.59). Catalysed by glyceraldehyde-3-phosphate dehydrogenase (NAD(P)+) (phosphorylating): NsoK4_03970. Alternatively: D-Glyceraldehyde 3-phosphate + Orthophosphate + NADP+ <=> 3-Phospho-D-glyceroyl phosphate + NADPH + H+ (R01063, EC 1.2.1.59). Catalysed by glyceraldehyde-3-phosphate dehydrogenase (NAD(P)+) (phosphorylating): NsoK4_03970.
(6) D-Glyceraldehyde 3-phosphate <=> Glycerone phosphate (R01015, EC 5.3.1.1). Catalysed by triosephosphate isomerase (TIM): tpiA (NsoK4_03015).
(7) Glycerone phosphate + D-Glyceraldehyde 3-phosphate <=> D-Fructose 1,6-bisphosphate. D-Fructose 1,6-bisphosphate <=> Glycerone phosphate + D-Glyceraldehyde 3-phosphate (R01068, EC 4.1.2.13). Catalysed by fructose 1,6-bisphosphate aldolase/phosphatase: NsoK4_02665; fructose-bisphosphate aldolase / 2-amino-3,7-dideoxy-D-threo-hept-6-ulosonate synthase: NsoK4_05575.
(8) D-Fructose 1,6-bisphosphate => D-Fructose 6-phosphate. D-Fructose 1,6-bisphosphate + H2O <=> D-Fructose 6-phosphate + Orthophosphate (R00762, EC 3.1.3.11). Catalysed by fructose 1,6-bisphosphate aldolase/phosphatase: NsoK4_02665.

## Further reactions
alpha-D-Glucose 6-phosphate <=> D-Fructose 6-phosphate (R13199, EC 5.3.1.9). Catalysed by glucose/mannose-6-phosphate isomerase: NsoK4_00380.
Pyruvate <=> Acetyl-CoA. 2 Reduced ferredoxin + Acetyl-CoA + CO2 + 2 H+ <=> 2 Oxidized ferredoxin + Pyruvate + CoA (R01196, EC 1.2.7.11). Catalysed by 2-oxoglutarate/2-oxoacid ferredoxin oxidoreductase subunit alpha: NsoK4_06350; 2-oxoglutarate/2-oxoacid ferredoxin oxidoreductase subunit beta: NsoK4_06345.
alpha-D-Glucose 6-phosphate <=> beta-D-Glucose 6-phosphate (R02739, EC 5.3.1.9). Catalysed by glucose/mannose-6-phosphate isomerase: NsoK4_00380.
alpha-D-Glucose 6-phosphate <=> beta-D-Fructose 6-phosphate (R02740, EC 5.3.1.9). Catalysed by glucose/mannose-6-phosphate isomerase: NsoK4_00380.
Pyruvate <=> Phosphoenolpyruvate. ATP + Pyruvate + Orthophosphate <=> AMP + Phosphoenolpyruvate + Diphosphate (R00206, EC 2.7.9.1). Catalysed by pyruvate, orthophosphate dikinase: NsoK4_03010.
Acetate => Acetyl-CoA. ATP + Acetate + CoA <=> AMP + Diphosphate + Acetyl-CoA (R00235, EC 6.2.1.1). Catalysed by acetyl-CoA synthetase: NsoK4_04290, acs (NsoK4_04885).
Ethanol <=> Acetaldehyde. Ethanol + NAD+ <=> Acetaldehyde + NADH + H+ (R00754, EC 1.1.1.1). Catalysed by alcohol dehydrogenase, propanol-preferring: NsoK4_01955, NsoK4_05760.
D-Glucose 1-phosphate <=> alpha-D-Glucose 6-phosphate (R00959, EC 5.4.2.2). Catalysed by phosphomannomutase / phosphoglucomutase: glmM (NsoK4_07800).

## Modules complete in this genome
Gluconeogenesis, oxaloacetate => fructose-6P (M00003)
